Organism: Setaria viridis
Source: MapMan bin assignment (PLAZA 5.0)

Genes assigned to this bin (1):
- LOC117852057 (DNA-damage-repair/toleration protein 111)

MapMan bin: RNA processing > pre-mRNA splicing > U2-type-intron-specific major spliceosome > U2 small nuclear ribonucleoprotein particle (snRNP) > pre-mRNA splicing factor (SFPS/DRT111)
Identifier: 16.2.1.2.8
Parent bin: RNA processing > pre-mRNA splicing > U2-type-intron-specific major spliceosome > U2 small nuclear ribonucleoprotein particle (snRNP)
